Organism: Sideroxyarcus emersonii MIZ01, genome GCF_021654335.1 (Betaproteobacteria); 7 of 9 orthologous groups of one pathway present.

- FolE2, GTP cyclohydrolase II (COG1469; EC 3.5.4.16): L6418_RS03155 (WP_237248029.1, 265 aa)
- NIF3, GTP cyclohydrolase II (COG0327; EC 3.5.4.16): L6418_RS02640 (WP_237247932.1, 248 aa)
- FolB, Dihydroneopterin aldolase (COG1539; EC 4.1.2.25): L6418_RS01235 (WP_237247671.1, 118 aa)
- FolK, 7,8-dihydro-6-hydroxymethylpterin-pyrophosphokinase (COG0801; EC 2.7.6.3): L6418_RS04355 (WP_237248252.1, 160 aa)
- FolP, Dihydropteroate synthase (COG0294; EC 2.5.1.15): L6418_RS04875 (WP_237248352.1, 275 aa)
- FolC, Folylpolyglutamate synthase/Dihydrofolate synthase (COG0285; EC 6.3.2.12;EC 6.3.2.17): L6418_RS09120 (WP_237246614.1, 421 aa)
- FolA, Dihydrofolate reductase (COG0262; EC 1.5.1.3): L6418_RS10080 (WP_237246793.1, 221 aa), L6418_RS10090 (WP_237246795.1, 222 aa), L6418_RS10985 (WP_237246964.1, 161 aa)
Not found in this genome: FolE (COG0302), PhoA (COG1785)

Pathway or system: Folate biosynthesis.
